Target: Etfbl
Organism: Mus musculus (translated from human by orthology)
Evidence: text mining, prediction, high-throughput screens or automatic expansion of pathway diagrams; not curated as such by hand
Identifier: A0A0N4SVE0

Text-mined or predicted regulation:
1. Transcription factors without a cited paper, each regulates transcription of Etfbl: Atf3, Batf, Bcl11a, Bcl3, Bclaf1, Brca1, Ccnt2, Cebpb, Chd2, E2f1, E2f4, E2f6, Elk4, Ets1, Fosl1, Gabpa, Gata1, Gata2, Gtf2f1, Hdac2, Hey1, Hmgn3, Irf1, Irf4, Jun, Junb, Jund, Mafk, Max, Mxi1, Nanog, Nfe2, Nfkb1, Nr2c2, Nrf1, Pax5, Rad21, Rfx5, Setdb1, Sin3a, Six5, Smarca4, Smarcc1, Smc3, Sp1, Sp2, Spi1, Srf, Taf7, Tal1, Tbp, Tcf12, Usf1, Usf2, Wrnip1, Yy1, Zbtb33, Zbtb7a, Zeb1, Znf143 [ENCODE-distal]; Cebpa [ARACNe-GTEx, PAZAR, DoRothEA confidence D]; Cebpd, Etv4, Sox13, Znf318 [ReMap, DoRothEA confidence D]; Ctcf, Egr1, Fos, Stat1, Znf263 [ENCODE-distal, PAZAR, DoRothEA confidence D]; Ep300, Rxra [ENCODE-distal, ENCODE-proximal]; Esr1, Hnf4a, Tfap2c [PAZAR, DoRothEA confidence D]; Foxa1, Nr3c1, Tcf4 [ENCODE-proximal]; Myc [ENCODE-distal, RegNetwork, TRED, DoRothEA confidence D]; Nfya, Nfyb [ENCODE-distal, ReMap, DoRothEA confidence D]